# Cell cycle - Micropterus salmoides (largemouth bass)
KEGG pathway msam04110
Organism: Micropterus salmoides (largemouth bass) (Eukaryotes > Animals > Fishes > other Teleostei)
Derived from the reference map by orthology, which does not show that the pathway is active here.
Class: Cellular Processes > Cell growth and death

Mitotic cell cycle progression is accomplished through a reproducible sequence of events, DNA replication (S phase) and mitosis (M phase) separated temporally by gaps known as G1 and G2 phases. Cyclin-dependent kinases (CDKs) are key regulatory enzymes, each consisting of a catalytic CDK subunit and an activating cyclin subunit. CDKs regulate the cell's progression through the phases of the cell cycle by modulating the activity of key substrates. Downstream targets of CDKs include transcription factor E2F and its regulator Rb. Precise activation and inactivation of CDKs at specific points in the cell cycle are required for orderly cell division. Cyclin-CDK inhibitors (CKIs), such as p16Ink4a, p15Ink4b, p27Kip1, and p21Cip1, are involved in the negative regulation of CDK activities, thus providing a pathway through which the cell cycle is negatively regulated. Eukaryotic cells respond to DNA damage by activating signaling pathways that promote cell cycle arrest and DNA repair. In response to DNA damage, the checkpoint kinase ATM phosphorylates and activates Chk2, which in turn directly phosphorylates and activates p53 tumor suppressor protein. p53 and its transcriptional targets play an important role in both G1 and G2 checkpoints. ATR-Chk1-mediated protein degradation of Cdc25A protein phosphatase is also a mechanism conferring intra-S-phase checkpoint activation.

Interactions and regulation (reference wiring, genes placed by orthology)
  Key: -> activation, -| inhibition, => induced expression, =| repressed expression, --- binding, -+- dissociation, ..> indirect effect, -/- lost interaction, ... state change.
  gsk3ba -| ccnd1 group (ccnd1, ccnd2a, ccndx, ccnd2b, ccnd3, 119894289 [CCND1]) (phosphorylation)
  the complex of rbl1 + e2f4/e2f5/119890105 [E2F4_5] + tfdp1a/119882035 [TFDP1] =| mych/myca/119902666 [MYC]
  mych/myca/119902666 [MYC] -| zbtb17
  zbtb17 => cdkn2
  cdkn2 -| the complex of cdk4/cdk21/cdk6 + ccnd1 group
  the complex of cdk4/cdk21/cdk6 + ccnd1 group -| rbl1/rbl2; rb1 (phosphorylation)
  rbl1/rbl2 -+- the complex of tfdp1a/119882035 [TFDP1] + e2f4/e2f5/119890105 [E2F4_5]
  rb1 -+- the complex of tfdp1a/119882035 [TFDP1] + e2f1 group (e2f1, e2f2, e2f3, 119897875 [transcription factor E2F3])
  the complex of tfdp1a/119882035 [TFDP1] + e2f1 group => ccne1/ccne2/119907166 [CCNE]
  the complex of smad10a group (smad10a, smad4a, 119887885 [SMAD4], 119891427 [SMAD4], 119898232 [SMAD4]) + smad2 group (smad2, smad3a, smad3b, 119891755 [SMAD2]) => cdkn2; cdkn1a/cdkn1d
  the complex of smad10a group + smad2 group =| mych/myca/119902666 [MYC]
  cdkn1a/cdkn1d -| the complex of cdk4/cdk21/cdk6 + ccnd1 group; the complex of cdk2 + ccne1/ccne2/119907166 [CCNE]; the complex of cdk2 + ccna2/ccna1/119902849 [CCNA]
  the complex of cdk2 + ccne1/ccne2/119907166 [CCNE] -| cdkn1bb group (cdkn1bb, cdkn1ba, cdkn1ca, 119894165 [CDKN1C]); rb1 (phosphorylation)
  cdkn1bb group --- the complex of cdk4/cdk21/cdk6 + ccnd1 group
  cdkn1bb group -| the complex of cdk2 + ccna2/ccna1/119902849 [CCNA]
  the complex of cdk2 + ccna2/ccna1/119902849 [CCNA] -| cdc6; rb1; e2f1 group; fzr1b group (fzr1b, 119884433 [CDH1], 119900710 [CDH1], 119902911 [CDH1]) (phosphorylation)
  tgfb1a group (tgfb1a, tgfb5, tgfb2, tgfb3, 119909133 [TGFB3]) -> smad2 group (indirect effect)
  the complex of skp1/rbx1/119896622 [CUL1] + skp2 -| cdkn1bb group; cdkn1a/cdkn1d (ubiquitination)
  mdm2 -| rb1; tp53
  tp53 => cdkn1a/cdkn1d; gadd45ga group (gadd45ga, gadd45ab, gadd45aa, gadd45gb.1, 119888990 [GADD45], 119910438 [GADD45], 119915101 [GADD45])
  gadd45ga group -> 119891324 [PCNA]/119909679 [PCNA]
  gadd45ga group -| ccnb1 group (ccnb1, ccnp, ccnb2, ccnb3, 119890537 [CCNB2], 119911184 [CCNB3])
  119891324 [PCNA]/119909679 [PCNA] -| the complex of cdk4/cdk21/cdk6 + ccnd1 group
  ep300b group (ep300b, crebbpb, crebbpa, ep300a) -> tp53
  prkdc -> tp53 (phosphorylation)
  atm/atr -> tp53; chek1/chek2 (phosphorylation)
  chek1/chek2 -> tp53 (phosphorylation)
  chek1/chek2 -| cdc25b (phosphorylation)
  cdc25b -> cdk1/119918713 [CDK1] (dephosphorylation)
  ttk -> mad1l1 (phosphorylation)
  mad1l1 -> mad2l1/mad2l2
  cdkn2c -| the complex of cdk4/cdk21/cdk6 + ccnd1 group
  cdkn2d -| the complex of cdk4/cdk21/cdk6 + ccnd1 group
  119908573 [BUB1]/119908575 [BUB1] --- bub3
  ywhaba group (ywhaba, ywhae1, ywhag2, ywhag1, 119885827 [YWHAB_Q_Z], 119898082 [YWHAB_Q_Z], 119905399 [YWHAB_Q_Z], 119907055 [YWHAB_Q_Z], 119910277 [YWHAB_Q_Z], 119895153 [YWHAE]) --- cdc25b
  the complex of bub1bb + mad2l1/mad2l2 + bub3 -| anapc1 group (anapc1, cdc27, anapc4, anapc5, cdc16, anapc7, cdc23, anapc11, cdc26, anapc13, anapc15, anapc16, 119895202 [APC2], 119896806 [APC2], 119890992 [APC10], 119913244 [APC10], 119892827 [APC12])
  the complex of cdc20/119892294 [CDC20] + anapc1 group -| pttg1 (ubiquitination)
  the complex of cdc20/119892294 [CDC20] + anapc1 group -> the complex of fzr1b group + anapc1 group (indirect effect)
  pttg1 -| espl1
  espl1 -| the complex of smc3 + stag3 group (stag3, stag2b, stag2a, stag1a, si:ch211-269e2.1, 119906459 [STAG1_2]) + rad21l1/119897917 [SCC1]/119907451 [SCC1] + smc1b/smc1a
  the complex of fzr1b group + anapc1 group -| plk1 (ubiquitination)
  plk1 -> cdc25b (phosphorylation)
  plk1 -| pkmyt1 (phosphorylation)
  pkmyt1 -| cdk1/119918713 [CDK1] (phosphorylation)
  the complex of cdk7 + ccnh -> cdk1/119918713 [CDK1]; cdk2 (phosphorylation)
  the complex of cdk1/119918713 [CDK1] + ccna2/ccna1/119902849 [CCNA] phosphorylates rb1
  the complex of cdk1/119918713 [CDK1] + ccnb1 group -> plk1 (phosphorylation)
  the complex of skp1/rbx1/119896622 [CUL1] + skp2 -| the complex of cdk2 + ccne1/ccne2/119907166 [CCNE] (ubiquitination)
  abl1 --- rb1
  119907183 [HDAC1_2]/119909029 [HDAC1_2]/119910104 [HDAC1_2] --- rb1
  wee2/wee1 -| cdk1/119918713 [CDK1] (phosphorylation)
  the complex of fbxo5 + anapc1 group -| fzr1b group
  cdc14b group (cdc14b, 119888641 [CDC14], 119888646 [CDC14], 119902617 [CDC14]) -> the complex of fzr1b group + anapc1 group (dephosphorylation)
  tp53 =| cdkn1a/cdkn1d
  cdkn1a/cdkn1d -| fbxo5 (indirect effect)

Genes
  mych (119882023): myelocytomatosis oncogene homolog [K04377]
  119882035: transcription factor Dp-1-like [K04683]
  ppp2r1bb (119882311): serine/threonine-protein phosphatase 2A 65 kDa regulatory subunit A beta isoform [K03456]
  atm (119882548): serine-protein kinase ATM isoform X1 [K04728; EC 2.7.11.1]
  ccnp (119882693): G2/mitotic-specific cyclin-B2 [K21770]
  tgfb1a (119882881): transforming growth factor, beta 1a [K13375]
  ywhag2 (119883106): 14-3-3 protein gamma-B [K16198]
  ywhae1 (119883404): tyrosine 3-monooxygenase/tryptophan 5-monooxygenase activation protein, epsilon polypeptide 1 isoform X1 [K06630]
  mcm5 (119883540): DNA replication licensing factor MCM5 [K02209; EC 5.6.2.3]
  anapc15 (119883578): anaphase-promoting complex subunit 15 [K25228]
  ppp2r5d (119884135): serine/threonine-protein phosphatase 2A 56 kDa regulatory subunit delta isoform [K11584]
  119884433: fizzy-related protein homolog [K03364]
  rbx1 (119884920): E3 ubiquitin-protein ligase RBX1 [K03868; EC 2.3.2.32]
  ep300b (119884942): histone acetyltransferase p300 isoform X1 [K04498; EC 2.3.1.48]
  119885827: 14-3-3 protein beta/theta/zeta [K16197]
  cdk2 (119886002): cyclin-dependent kinase 2 [K02206; EC 2.7.11.22]
  espl1 (119886141): separin [K02365; EC 3.4.22.49]
  ccnd3 (119886218): G1/S-specific cyclin-D3 isoform X1 [K10152]
  cdkn1a (119886232): cyclin-dependent kinase inhibitor 1 isoform X1 [K06625]
  rbl1 (119886258): retinoblastoma-like protein 1 [K04681]
  mcm2 (119886261): DNA replication licensing factor MCM2 [K02540; EC 5.6.2.3]
  cdk4 (119886384): cyclin-dependent kinase 4 [K02089; EC 2.7.11.22]
  ywhaba (119886893): 14-3-3 protein beta/alpha-A [K16197]
  119887373: LOW QUALITY PROTEIN: serine/threonine-protein phosphatase 2A 56 kDa regulatory subunit delta isoform-like [K11584]
  119887885: mothers against decapentaplegic homolog 4 [K04501]
  ccna2 (119888363): cyclin-A2 [K06627]
  stag3 (119888561): cohesin complex subunit SA-1/2 [K06671]
  mcm7 (119888562): DNA replication licensing factor MCM7 [K02210; EC 5.6.2.3]
  119888641: LOW QUALITY PROTEIN: dual specificity protein phosphatase CDC14AB-like [K06639; EC 3.1.3.16, 3.1.3.48]
  119888646: dual specificity protein phosphatase CDC14AB-like isoform X1 [K06639; EC 3.1.3.16, 3.1.3.48]
  pttg1 (119888750): securin [K06635]
  119888909: serine/threonine-protein phosphatase 2A catalytic subunit alpha isoform-like [K04382; EC 3.1.3.16]
  119888990: growth arrest and DNA-damage-inducible protein [K04402]
  atrx (119889020): transcriptional regulator ATRX [K10779]
  tgfb5 (119889077): transforming growth factor beta-2 proprotein [K13376]
  stag2b (119889124): cohesin subunit SA-2 [K06671]
  crebbpb (119889798): CREB binding protein b isoform X1 [K04498; EC 2.3.1.48]
  ccne1 (119889819): G1/S-specific cyclin-E1 [K06626]
  ccnb2 (119889984): G2/mitotic-specific cyclin-B2 isoform X1 [K21770]
  smad3a (119890083): mothers against decapentaplegic homolog 3a [K23605]
  119890105: transcription factor E2F4-like [K04682]
  ccnd1 (119890260): G1/S-specific cyclin-D1 [K04503]
  cdkn1ca (119890429): cyclin-dependent kinase inhibitor 1Ca [K09993]
  119890537: G2/mitotic-specific cyclin-B2 [K21770]
  119890992: anaphase-promoting complex subunit 10 [K03357]
  nipbla (119891253): nipped-B-like protein A isoform X1 [K06672]
  ndc80 (119891255): kinetochore protein NDC80 homolog [K11547]
  cdc14b (119891280): dual specificity protein phosphatase CDC14B isoform X1 [K06639; EC 3.1.3.16, 3.1.3.48]
  119891324: proliferating cell nuclear antigen [K04802]
  119891427: mothers against decapentaplegic homolog 4 [K04501]
  ccnh (119891429): cyclin-H [K06634]
  chek2 (119891558): serine/threonine-protein kinase Chk2 [K06641; EC 2.7.11.1]
  119891592: serine/threonine-protein phosphatase 2A catalytic subunit beta isoform [K04382; EC 3.1.3.16]
  cdc45 (119891693): cell division control protein 45 homolog [K06628]
  119891755: mothers against decapentaplegic homolog 2 [K04500]
  anapc5 (119892035): anaphase-promoting complex subunit 5 [K03352]
  cdk7 (119892070): cyclin-dependent kinase 7 [K02202; EC 2.7.11.22, 2.7.11.23]
  gadd45ga (119892201): growth arrest and DNA-damage-inducible, gamma a [K04402]
  119892294: cell division cycle 20, cofactor of APC complex [K03363]
  anapc7 (119892429): anaphase-promoting complex subunit 7 [K03354]
  119892827: anaphase-promoting complex subunit CDC26-like [K03359]
  wee2 (119893024): wee1-like protein kinase 2 isoform X1 [K06632; EC 2.7.11.1]
  cdk21 (119893229): cyclin-dependent kinase 4 isoform X1 [K02091; EC 2.7.11.22]
  rbl2 (119893339): retinoblastoma-like protein 2 isoform X1 [K16332]
  smad3b (119893375): mothers against decapentaplegic homolog 3b [K23605]
  smc1b (119893381): LOW QUALITY PROTEIN: structural maintenance of chromosomes protein 1B [K06636]
  ticrr (119893461): treslin [K26117]
  anapc13 (119893530): anaphase-promoting complex subunit 13 [K12456]
  ddx11 (119893661): ATP-dependent DNA helicase DDX11 isoform X1 [K11273; EC 5.6.2.7]
  e2f4 (119893941): transcription factor E2F4 isoform X1 [K04682]
  ccnd2a (119894029): G1/S-specific cyclin-D2a isoform X1 [K10151]
  wee1 (119894036): wee1-like protein kinase [K06632; EC 2.7.11.1]
  119894165: cyclin-dependent kinase inhibitor 1C [K09993]
  119894289: G1/S-specific cyclin-D1 [K04503]
  cdkn1bb (119894302): cyclin-dependent kinase inhibitor 1Bb [K06624]
  stag2a (119894898): cohesin subunit SA-2a isoform X1 [K06671]
  mdm2 (119894985): E3 ubiquitin-protein ligase Mdm2 [K06643; EC 2.3.2.27]
  chek1 (119895100): serine/threonine-protein kinase Chk1 [K02216; EC 2.7.11.1]
  119895153: 14-3-3 protein epsilon [K06630]
  119895202: anaphase-promoting complex subunit 2-like [K03349]
  ywhag1 (119895368): 14-3-3 protein gamma-1 [K16198]
  cdc23 (119895572): cell division cycle protein 23 homolog [K03355]
  rb1 (119895662): retinoblastoma-associated protein [K06618]
  skp1 (119895680): S-phase kinase-associated protein 1 [K03094]
  pds5b (119895714): sister chromatid cohesion protein PDS5 homolog B [K11267]
  ppp2cab (119895758): serine/threonine-protein phosphatase 2A catalytic subunit alpha isoform [K04382; EC 3.1.3.16]
  119895810: transcriptional regulator ATRX-like isoform X1 [K10779]
  ccna1 (119895866): LOW QUALITY PROTEIN: cyclin-A1 [K06627]
  cdc27 (119896131): cell division cycle protein 27 homolog isoform X1 [K03350]
  119896622: cullin-1 [K03347]
  119896806: LOW QUALITY PROTEIN: anaphase-promoting complex subunit 2-like [K03349]
  tgfb2 (119896887): transforming growth factor beta-2 proprotein [K13376]
  ccne2 (119896935): G1/S-specific cyclin-E2 isoform X1 [K06626]
  dbf4 (119897627): protein DBF4 homolog A [K06629]
  trip13 (119897719): pachytene checkpoint protein 2 homolog [K22399]
  119897858: Mdm2-binding protein [K26116]
  119897875: transcription factor E2F3-like [K06620]
  119897917: cohesin complex subunit SCC1 [K06670]
  cdc6 (119897980): LOW QUALITY PROTEIN: cell division control protein 6 homolog [K02213]
  ttk (119898012): dual specificity protein kinase Ttk [K08866; EC 2.7.12.1]
  119898082: 14-3-3 protein beta/theta/zeta [K16197]
  119898232: mothers against decapentaplegic homolog 4 [K04501]
  mad1l1 (119898690): mitotic spindle assembly checkpoint protein MAD1 isoform X1 [K06679]
  plk1 (119898697): serine/threonine-protein kinase PLK1 [K06631; EC 2.7.11.21]
  cdkn2 (119898939): cyclin-dependent kinase 4 inhibitor B [K04685]
  pds5a (119899069): sister chromatid cohesion protein PDS5 homolog A isoform X1 [K11267]
  cdkn2d (119899190): cyclin-dependent kinase 4 inhibitor D [K06623]
  smc3 (119899413): structural maintenance of chromosomes protein 3 [K06669]
  crebbpa (119899431): CREB-binding protein isoform X1 [K04498; EC 2.3.1.48]
  anapc11 (119899748): anaphase-promoting complex subunit 11 [K03358]
  119900093: cell division cycle 7-related protein kinase-like [K02214; EC 2.7.11.1]
  orc1 (119900209): origin recognition complex subunit 1 isoform X1 [K02603]
  119900710: fizzy-related protein homolog isoform X1 [K03364]
  cdkn2c (119900727): cyclin-dependent kinase 4 inhibitor C [K06622]
  119900928: MAternally affected uncoordination [K11266]
  anapc4 (119901081): anaphase-promoting complex subunit 4 [K03351]
  gadd45ab (119901218): growth arrest and DNA-damage-inducible, alpha, b [K04402]
  e2f5 (119901889): transcription factor E2F5 [K04682]
  mcm4 (119902010): LOW QUALITY PROTEIN: DNA replication licensing factor MCM4 [K02212; EC 5.6.2.3]
  cdc20 (119902106): cell division cycle protein 20 homolog [K03363]
  gadd45aa (119902265): growth arrest and DNA-damage-inducible, alpha, a [K04402]
  cdc7 (119902274): cell division cycle 7-related protein kinase [K02214; EC 2.7.11.1]
  fzr1b (119902390): fizzy-related protein homolog [K03364]
  mcm6 (119902445): DNA replication licensing factor MCM6 [K02542; EC 5.6.2.3]
  orc2 (119902455): origin recognition complex subunit 2 isoform X1 [K02604]
  119902617: dual specificity protein phosphatase CDC14AB-like [K06639; EC 3.1.3.16, 3.1.3.48]
  119902666: transcriptional regulator Myc-1-like [K04377]
  119902849: cyclin-A [K06627]
  mau2 (119902899): MAU2 chromatid cohesion factor homolog [K11266]
  119902911: fizzy-related protein homolog [K03364]
  gsk3ba (119904210): glycogen synthase kinase-3 beta isoform X1 [K03083; EC 2.7.11.26]
  tfdp1a (119904272): transcription factor Dp-1a [K04683]
  cdc16 (119904376): cell division cycle protein 16 homolog [K03353]
  si:ch211-269e2.1 (119904388): cohesin subunit SA-2 isoform X1 [K06671]
  orc4 (119905270): origin recognition complex subunit 4 [K02606]
  rad21l1 (119905353): double-strand-break repair protein rad21-like protein 1 isoform X1 [K06670]
  119905399: 14-3-3 protein beta/theta/zeta [K16197]
  smc1a (119905494): structural maintenance of chromosomes protein 1A [K06636]
  zbtb17 (119905891): zinc finger and BTB domain-containing protein 17 isoform X1 [K10500]
  e2f1 (119906030): transcription factor E2F1 [K17454]
  mad2l2 (119906117): mitotic spindle assembly checkpoint protein MAD2B [K13728]
  119906459: cohesin complex subunit SA-1/2 [K06671]
  sgo1 (119906668): shugoshin 1 isoform X1 [K11580]
  e2f3 (119906856): transcription factor E2F3 [K06620]
  119907055: 14-3-3 protein beta/theta/zeta [K16197]
  prkdc (119907076): DNA-dependent protein kinase catalytic subunit [K06642; EC 2.7.11.1]
  119907166: G1/S-specific cyclin-E1 [K06626]
  119907183: probable histone deacetylase 1-B [K06067; EC 3.5.1.98]
  cdk6 (119907205): cyclin-dependent kinase 6 [K02091; EC 2.7.11.22]
  smad10a (119907298): mothers against decapentaplegic homolog 4 isoform X1 [K04501]
  cdca5 (119907377): sororin [K17390]
  119907451: cohesin complex subunit SCC1 [K06670]
  ccndx (119908399): cyclin Dx [K10151]
  ppp2r5a (119908506): serine/threonine-protein phosphatase 2A 56 kDa regulatory subunit alpha isoform isoform X1 [K11584]
  119908573: LOW QUALITY PROTEIN: mitotic checkpoint serine/threonine-protein kinase BUB1-like [K02178; EC 2.7.11.1]
  119908575: mitotic checkpoint serine/threonine-protein kinase BUB1-like [K02178; EC 2.7.11.1]
  ppp2r5cb (119908686): protein phosphatase 2, regulatory subunit B', gamma b isoform X1 [K11584]
  knl1 (119908919): kinetochore scaffold 1 [K11542]
  esco2 (119909006): N-acetyltransferase ESCO2 [K11268; EC 2.3.1.-]
  119909029: histone deacetylase 2 isoform X1 [K06067; EC 3.5.1.98]
  mcm3 (119909106): DNA replication licensing factor MCM3 [K02541; EC 5.6.2.3]
  119909133: transforming growth factor beta-3 [K13377]
  119909679: proliferating cell nuclear antigen [K04802]
  ppp2r5eb (119910005): protein phosphatase 2, regulatory subunit B', epsilon isoform X1 [K11584]
  ppp2r5ca (119910097): serine/threonine-protein phosphatase 2A 56 kDa regulatory subunit gamma isoform isoform X1 [K11584]
  119910104: probable histone deacetylase 1-B isoform X1 [K06067; EC 3.5.1.98]
  cdc25b (119910142): M-phase inducer phosphatase 2 [K05866; EC 3.1.3.48]
  e2f2 (119910174): transcription factor E2F2 isoform X1 [K09389]
  119910277: 14-3-3 protein beta/theta/zeta [K16197]
  stag1a (119910348): cohesin subunit SA-1a [K06671]
  bub1bb (119910356): mitotic checkpoint serine/threonine-protein kinase BUB1 beta [K06637; EC 2.7.11.1]
  orc3 (119910397): origin recognition complex subunit 3 isoform X1 [K02605]
  atr (119910400): serine/threonine-protein kinase ATR isoform X1 [K06640; EC 2.7.11.1]
  119910438: growth arrest and DNA-damage-inducible protein [K04402]
  tgfb3 (119910740): transforming growth factor beta-3 proprotein [K13377]
  119911184: G2/mitotic-specific cyclin-B3 [K21771]
  119911262: histone deacetylase 8-like isoform X1 [K11405; EC 3.5.1.98]
  myca (119911475): transcriptional regulator Myc-A [K04377]
  ppp2r5b (119911738): serine/threonine-protein phosphatase 2A 56 kDa regulatory subunit beta isoform [K11584]
  tp53 (119911875): cellular tumor antigen p53 [K04451]
  mad2l1 (119912186): mitotic spindle assembly checkpoint protein MAD2A [K02537]
  ccnb3 (119912588): G2/mitotic-specific cyclin-B3 isoform X1 [K21771]
  hdac8 (119912589): histone deacetylase 8 isoform X1 [K11405; EC 3.5.1.98]
  119913244: anaphase-promoting complex subunit 10 [K03357]
  119914003: cohesin loading factor subunit SCC2 [K06672]
  cdc26 (119914165): anaphase-promoting complex subunit CDC26 [K03359]
  ccnb1 (119914274): G2/mitotic-specific cyclin-B1 [K05868]
  smad2 (119914314): mothers against decapentaplegic homolog 2 isoform X1 [K04500]
  smad4a (119914352): mothers against decapentaplegic homolog 4a [K04501]
  skp2 (119914397): S-phase kinase-associated protein 2 [K03875]
  abl1 (119914667): tyrosine-protein kinase ABL1 isoform X1 [K06619; EC 2.7.10.2]
  gadd45gb.1 (119915100): growth arrest and DNA-damage-inducible, gamma b, tandem duplicate 1 [K04402]
  119915101: growth arrest and DNA-damage-inducible protein [K04402]
  bub3 (119915477): mitotic checkpoint protein BUB3 [K02180]
  pkmyt1 (119915512): membrane-associated tyrosine- and threonine-specific cdc2-inhibitory kinase isoform X1 [K06633; EC 2.7.11.1]
  119915530: wings apart-like protein [K25163]
  dbf4b (119915764): protein DBF4 homolog B [K06629]
  anapc16 (119915827): anaphase-promoting complex subunit 16 isoform X1 [K25229]
  ep300a (119916588): histone acetyltransferase p300 isoform X1 [K04498; EC 2.3.1.48]
  anapc1 (119916811): anaphase-promoting complex subunit 1 isoform X1 [K03348]
  119916925: MAD2L1-binding protein [K26093]
  cdt1 (119917120): DNA replication factor Cdt1 [K10727]
  wapla (119917183): wings apart-like protein homolog [K25163]
  fbxo5 (119917582): F-box only protein 5 [K10292]
  cdk1 (119917593): cyclin-dependent kinase 1 [K02087; EC 2.7.11.22, 2.7.11.23]
  cdkn1ba (119917913): cyclin-dependent kinase inhibitor 1Ba [K06624]
  ccnd2b (119918426): G1/S-specific cyclin-D2b [K10151]
  cdkn1d (119918434): cyclin-dependent kinase inhibitor 1D isoform X1 [K06625]
  orc5 (119918471): origin recognition complex subunit 5 isoform X1 [K02607]
  119918713: cyclin-dependent kinase 1-like [K02087; EC 2.7.11.22, 2.7.11.23]

Related pathways
  DNA replication; MAPK signaling pathway; Ubiquitin mediated proteolysis; Apoptosis
